Sucrose biosynthesis in Tichowtungia aerotolerans

Class: Glycan biosynthesis. Proteins placed by automatic annotation (unreviewed entries).

Sub-pathway: sucrose from D-fructose 6-phosphate and UDP-alpha-D-glucose
Step 1 of 2: sucrose-phosphate synthase (EC 2.4.1.14); sucrose-phosphate phosphatase (EC 3.1.3.24). Genes: GT409_01100 (A0A6P1MAE9)
  beta-D-fructose 6-phosphate + UDP-alpha-D-glucose = sucrose 6(F)-phosphate + UDP + H(+) [RHEA:22172]
  sucrose 6(F)-phosphate + H2O = sucrose + phosphate [RHEA:19289]
